L-glutamate biosynthesis via GLT pathway in Paxillus rubicundulus Ve08.2h10

Class: Amino-acid biosynthesis. Proteins placed by automatic annotation (unreviewed entries).

Sub-pathway: L-glutamate from 2-oxoglutarate and L-glutamine (NAD(+) route)
Step 1 of 1: glutamate synthase (NADH) (EC 1.4.1.14). Genes: PAXRUDRAFT_825188 (A0A0D0DGP4)
  2 L-glutamate + NAD(+) = L-glutamine + 2-oxoglutarate + NADH + H(+) [RHEA:13753]
